Organism: Acidiplasma cupricumulans. Proteins placed by automatic annotation (unreviewed entries).

Sub-pathway: protein N(6)-(lipoyl)lysine from octanoyl-[acyl-carrier-protein]
Step 1 of 2: lipoyl(octanoyl) transferase (EC 2.3.1.181). Genes: lipB (AOG55_06680, A0A0N8VL42)
  octanoyl-[ACP] + L-lysyl-[protein] = N(6)-octanoyl-L-lysyl-[protein] + holo-[ACP] + H(+) [RHEA:17665]
Step 2 of 2: lipoyl synthase (EC 2.8.1.8). Genes: lipA (AOG55_06655, A0A0Q0RYT3)
  [[Fe-S] cluster scaffold protein carrying a second [4Fe-4S](2+) cluster] + N(6)-octanoyl-L-lysyl-[protein] + 2 oxidized [2Fe-2S]-[ferredoxin] + 2 S-adenosyl-L-methionine + 4 H(+) = [[Fe-S] cluster scaffold protein] + N(6)-[(R)-dihydrolipoyl]-L-lysyl-[protein] + 4 Fe(3+) + 2 hydrogen sulfide + 2 5'-deoxyadenosine + 2 L-methionine + 2 reduced [2Fe-2S]-[ferredoxin] [RHEA:16585]

Pathway: protein lipoylation via endogenous pathway (protein modification) in Acidiplasma cupricumulans.
